One subsystem of KBase model GCF_000263195.1, a genome-scale metabolic model of Emticicia oligotrophica DSM 17448: 11 reactions and 11 genes.
The model file names no subsystems; reactions are grouped by the subsystem or pathway that their identifiers have in BiGG, VMH, KEGG or MetaCyc, so a group may be only a fragment of its pathway.

1. L-arabinose transport via proton symport
   H+ [extracellular space] + L-Arabinose [extracellular space] ⇌ H+ [cytosol] + L-Arabinose [cytosol]
   Genes: EMTOL_RS07590

2. D-gluconate transport via proton symport, reversible
   H+ [extracellular space] + GLCN [extracellular space] ⇌ H+ [cytosol] + GLCN [cytosol]
   Genes: EMTOL_RS16245 and EMTOL_RS13560

3. Pantothenate sodium symporter
   PAN [extracellular space] + Na+ [extracellular space] ⇌ PAN [cytosol] + Na+ [cytosol]
   Genes: EMTOL_RS11175

4. D-xylose transport in via proton symport
   H+ [extracellular space] + Xylose [extracellular space] ⇌ H+ [cytosol] + Xylose [cytosol]
   Genes: EMTOL_RS07590

5. D-glucuronate transport via proton symport, reversible, EC 2.A.1.14.-
   H+ [extracellular space] + Glucuronate [extracellular space] ⇌ H+ [cytosol] + Glucuronate [cytosol]
   Genes: EMTOL_RS11855

6. D-galacturonate transport via proton symport, reversible, EC 2.A.1.14.-
   H+ [extracellular space] + D-Galacturonate [extracellular space] ⇌ H+ [cytosol] + D-Galacturonate [cytosol]
   Genes: EMTOL_RS11855

7. D-galactose transport in via proton symport
   H+ [extracellular space] + Galactose [extracellular space] ⇌ H+ [cytosol] + Galactose [cytosol]
   Genes: EMTOL_RS07590

8. manganese transport in via proton symport, EC 2.A.55.-.-
   Mn2+ [extracellular space] + H+ [extracellular space] → Mn2+ [cytosol] + H+ [cytosol]
   Genes: EMTOL_RS06550

9. monosaccharide-transporting ATPase, EC 3.6.3.17
   H2O [cytosol] + ATP [cytosol] + D-Ribose [extracellular space] → ADP [cytosol] + Phosphate [cytosol] + H+ [cytosol] + D-Ribose [cytosol]
   Genes: EMTOL_RS01310 and EMTOL_RS01320 and EMTOL_RS01325

10. L-rhamnose transport via proton symport
   H+ [extracellular space] + L-Rhamnose [extracellular space] ⇌ H+ [cytosol] + L-Rhamnose [cytosol]
   Genes: EMTOL_RS18715 and EMTOL_RS02285

11. D-glucose transport via PEP:Pyr PTS
   D-Glucose [extracellular space] + Phosphoenolpyruvate [cytosol] → Pyruvate [cytosol] + D-glucose-6-phosphate [cytosol]

Subsystem: Transport, Inner Membrane